# Cysteine and methionine metabolism - Kutzneria albida
KEGG pathway kal00270
Organism: Kutzneria albida (Prokaryotes > Bacteria > Actinomycetota > Kutzneria)
Derived from the reference map by orthology, which does not show that the pathway is active here.
Class: Metabolism > Amino acid metabolism

## Methionine biosynthesis, aspartate => homoserine => methionine (module M00017, complete in this genome)
1) L-Aspartate => 4-Phospho-L-aspartate. ATP + L-Aspartate <=> ADP + 4-Phospho-L-aspartate (R00480, EC 2.7.2.4). Catalysed by aspartate kinase: KALB_3667, KALB_438, KALB_269.
2) 4-Phospho-L-aspartate => L-Aspartate 4-semialdehyde. L-Aspartate 4-semialdehyde + Orthophosphate + NADP+ <=> 4-Phospho-L-aspartate + NADPH + H+ (R02291, EC 1.2.1.11). Catalysed by aspartate-semialdehyde dehydrogenase: KALB_270.
3) L-Aspartate 4-semialdehyde <=> L-Homoserine. L-Homoserine + NAD+ <=> L-Aspartate 4-semialdehyde + NADH + H+ (R01773, EC 1.1.1.3). Catalysed by homoserine dehydrogenase: KALB_7629. Alternatively: L-Homoserine + NADP+ <=> L-Aspartate 4-semialdehyde + NADPH + H+ (R01775, EC 1.1.1.3). Catalysed by homoserine dehydrogenase: KALB_7629.
4) L-Homoserine <=> O-Succinyl-L-homoserine. Succinyl-CoA + L-Homoserine <=> CoA + O-Succinyl-L-homoserine (R01777, EC 2.3.1.46). Catalysed by homoserine O-acetyltransferase/O-succinyltransferase: KALB_7785.
5) O-Succinyl-L-homoserine => L-Cystathionine. O-Succinyl-L-homoserine + L-Cysteine <=> L-Cystathionine + Succinate (R03260, EC 2.5.1.48). Catalysed by cystathionine gamma-synthase: KALB_844, KALB_5013.
6) From the product of step 3: L-Homoserine => O-Phospho-L-homoserine. ATP + L-Homoserine <=> ADP + O-Phospho-L-homoserine (R01771, EC 2.7.1.39). Catalysed by homoserine kinase: KALB_7627.
7) O-Phospho-L-homoserine => L-Cystathionine. Reaction R13363. No gene is listed for this step.
8) L-Cystathionine => L-Homocysteine. L-Cystathionine + H2O <=> L-Homocysteine + Ammonia + Pyruvate (R01286, EC 4.4.1.13). Catalysed by cysteine-S-conjugate beta-lyase: KALB_6099.
9) L-Homocysteine => L-Methionine. 5-Methyltetrahydrofolate + L-Homocysteine <=> Tetrahydrofolate + L-Methionine (R00946, EC 2.1.1.13). Catalysed by 5-methyltetrahydrofolate--homocysteine methyltransferase: KALB_6033. Alternatively: 5-Methyltetrahydropteroyltri-L-glutamate + L-Homocysteine <=> Tetrahydropteroyltri-L-glutamate + L-Methionine (R04405, EC 2.1.1.14). Catalysed by 5-methyltetrahydropteroyltriglutamate--homocysteine methyltransferase: KALB_2079.

## Methionine degradation (module M00035, complete in this genome)
1) L-Methionine => S-Adenosyl-L-methionine. Orthophosphate + Diphosphate + S-Adenosyl-L-methionine <=> ATP + L-Methionine + H2O (R00177, EC 2.5.1.6). Catalysed by S-adenosylmethionine synthetase: KALB_2763.
2) S-Adenosyl-L-methionine => S-Adenosyl-L-homocysteine. S-Adenosyl-L-methionine + DNA cytosine <=> S-Adenosyl-L-homocysteine + 5-Methylcytosine in DNA (R04858, EC 2.1.1.37). Catalysed by DNA (cytosine-5)-methyltransferase 1: KALB_4897, KALB_7643.
3) S-Adenosyl-L-homocysteine => L-Homocysteine. S-Adenosyl-L-homocysteine + H2O <=> Adenosine + L-Homocysteine (R00192, EC 3.13.2.1). Catalysed by adenosylhomocysteinase: KALB_6214, KALB_7897.
4) L-Serine + L-Homocysteine => L-Cystathionine. L-Serine + L-Homocysteine <=> L-Cystathionine + H2O (R01290, EC 4.2.1.22). Catalysed by cystathionine beta-synthase: KALB_840.

## Methionine salvage pathway (module M00034, partly present)
1) L-Methionine => S-Adenosyl-L-methionine. Reaction R00177 (KALB_2763), as in step 1 of module M00035.
2) S-Adenosyl-L-methionine => S-Adenosylmethioninamine. S-Adenosyl-L-methionine + H+ <=> S-Adenosylmethioninamine + CO2 (R00178, EC 4.1.1.50). Catalysed by S-adenosylmethionine decarboxylase: KALB_2834, KALB_1347.
3) S-Adenosylmethioninamine => 5'-Methylthioadenosine. S-Adenosylmethioninamine + Putrescine <=> 5'-Methylthioadenosine + Spermidine (R01920, EC 2.5.1.16). Catalysed by spermidine synthase: KALB_2833.
4) 5'-Methylthioadenosine => 5-Methylthio-D-ribose. 5'-Methylthioadenosine + H2O <=> Adenine + 5-Methylthio-D-ribose (R01401, EC 3.2.2.9). Catalysed by adenosylhomocysteine nucleosidase: KALB_6340.
5) 5-Methylthio-D-ribose => S-Methyl-5-thio-D-ribose 1-phosphate. Reaction R04143. No gene is listed for this step.
- Alternative to steps 4-5: 5'-Methylthioadenosine => S-Methyl-5-thio-D-ribose 1-phosphate. 5'-Methylthioadenosine + Orthophosphate <=> Adenine + S-Methyl-5-thio-D-ribose 1-phosphate (R01402, EC 2.4.2.28). Catalysed by purine-nucleoside/S-methyl-5'-thioadenosine phosphorylase / adenosine deaminase: KALB_7107.
6) S-Methyl-5-thio-D-ribose 1-phosphate <=> S-Methyl-5-thio-D-ribulose 1-phosphate (R04420, EC 5.3.1.23). Catalysed by methylthioribose-1-phosphate isomerase: KALB_7737.
7) S-Methyl-5-thio-D-ribulose 1-phosphate => 2,3-Diketo-5-methylthiopentyl-1-phosphate. Reaction R07392. No gene is listed for this step.
8) 2,3-Diketo-5-methylthiopentyl-1-phosphate => 2-Hydroxy-3-keto-5-methylthiopentenyl-1-phosphate. Reaction R07393. No gene is listed for this step.
9) 2-Hydroxy-3-keto-5-methylthiopentenyl-1-phosphate => 1,2-Dihydroxy-5-(methylthio)pent-1-en-3-one. Reaction R07394. No gene is listed for this step.
- Alternative to steps 8-9: 2,3-Diketo-5-methylthiopentyl-1-phosphate => 1,2-Dihydroxy-5-(methylthio)pent-1-en-3-one. 2,3-Diketo-5-methylthiopentyl-1-phosphate + H2O <=> 1,2-Dihydroxy-5-(methylthio)pent-1-en-3-one + Orthophosphate (R07395, EC 3.1.3.77). Catalysed by enolase-phosphatase E1: KALB_7735.
10) 1,2-Dihydroxy-5-(methylthio)pent-1-en-3-one => 4-Methylthio-2-oxobutanoic acid. 1,2-Dihydroxy-5-(methylthio)pent-1-en-3-one + Oxygen <=> 4-Methylthio-2-oxobutanoic acid + Formate (R07364, EC 1.13.11.54). Catalysed by 1,2-dihydroxy-3-keto-5-methylthiopentene dioxygenase: KALB_7736.
11) 4-Methylthio-2-oxobutanoic acid => L-Methionine. Reaction R07396 or R12507. No gene is listed for this step.

## Further reactions
- S-Adenosyl-L-homocysteine => S-Ribosyl-L-homocysteine. S-Adenosyl-L-homocysteine + H2O <=> S-Ribosyl-L-homocysteine + Adenine (R00194, EC 3.2.2.9). Catalysed by adenosylhomocysteine nucleosidase: KALB_6340.
- L-Cystathionine <=> L-Cysteine. L-Cystathionine + H2O <=> L-Cysteine + Ammonia + 2-Oxobutanoate (R01001, EC 4.4.1.1). Catalysed by cystathionine gamma-lyase: KALB_7393.
- O-Acetyl-L-serine + Hydrogen sulfide => L-Cysteine. O-Acetyl-L-serine + Hydrogen sulfide <=> L-Cysteine + Acetate (R00897, EC 2.5.1.47). Catalysed by cysteine synthase: KALB_8317.
- L-Methionine => Methanethiol. L-Methionine + H2O <=> Methanethiol + Ammonia + 2-Oxobutanoate (R00654, EC 4.4.1.11). Catalysed by methionine-gamma-lyase: KALB_8039.
- Methanethiol => L-Methionine. O-Acetyl-L-homoserine + Methanethiol <=> L-Methionine + Acetate (R00651, EC 2.5.1.49). Catalysed by O-acetylhomoserine (thiol)-lyase: KALB_8447, KALB_7786.
- 5'-Methylthioadenosine => 5'-S-Methyl-5'-thioinosine. 5'-Methylthioadenosine + H2O <=> 5'-S-Methyl-5'-thioinosine + Ammonia (R09660, EC 3.5.4.31). Catalysed by 5-methylthioadenosine/S-adenosylhomocysteine deaminase: KALB_8742.
- 1,2-Dihydroxy-5-(methylthio)pent-1-en-3-one => 3-(Methylthio)propanoate. 1,2-Dihydroxy-5-(methylthio)pent-1-en-3-one + Oxygen <=> 3-(Methylthio)propanoate + Formate + CO (R07363, EC 1.13.11.53). Catalysed by 1,2-dihydroxy-3-keto-5-methylthiopentene dioxygenase: KALB_7736.
- L-Homocysteine => L-Methionine. S-Methyl-L-methionine + L-Homocysteine <=> 2 L-Methionine (R11063, EC 2.1.1.10). Catalysed by homocysteine S-methyltransferase: KALB_5968.
- S-Inosyl-L-homocysteine => S-Adenosyl-L-homocysteine. S-Adenosyl-L-homocysteine + H2O <=> S-Inosyl-L-homocysteine + Ammonia (R00193, EC 3.5.4.28). Catalysed by 5-methylthioadenosine/S-adenosylhomocysteine deaminase: KALB_8742.
- L-Homoserine => O-Acetyl-L-homoserine. Acetyl-CoA + L-Homoserine <=> CoA + O-Acetyl-L-homoserine (R01776, EC 2.3.1.31). Catalysed by homoserine O-acetyltransferase/O-succinyltransferase: KALB_7785.
- O-Acetyl-L-homoserine => L-Homocysteine. O-Acetyl-L-homoserine + Hydrogen sulfide <=> L-Homocysteine + Acetate (R01287, EC 2.5.1.49). Catalysed by O-acetylhomoserine (thiol)-lyase: KALB_8447, KALB_7786.
- O-Acetyl-L-homoserine => L-Homocysteine. O-Acetyl-L-homoserine + Thiosulfate + Thioredoxin + H+ <=> L-Homocysteine + Sulfite + Thioredoxin disulfide + Acetate (R02026). Catalysed by cystathionine gamma-synthase: KALB_844, KALB_5013; O-acetylhomoserine (thiol)-lyase: KALB_8447, KALB_7786.
- O-Acetyl-L-homoserine => L-Cystathionine. O-Acetyl-L-homoserine + L-Cysteine <=> L-Cystathionine + Acetate (R03217, EC 2.5.1.48). Catalysed by cystathionine gamma-synthase: KALB_844, KALB_5013.
- O-Succinyl-L-homoserine => 2-Oxobutanoate. O-Succinyl-L-homoserine + H2O <=> 2-Oxobutanoate + Succinate + Ammonia (R00999, EC 2.5.1.48). Catalysed by cystathionine gamma-synthase: KALB_844, KALB_5013.
- 2-Oxobutanoate <=> (S)-2-Aminobutanoate. (S)-2-Aminobutanoate + 2-Oxoglutarate <=> 2-Oxobutanoate + L-Glutamate (R10991, EC 2.6.1.42). Catalysed by branched-chain amino acid aminotransferase: KALB_6128, KALB_4444, KALB_1950.
- (S)-2-Aminobutanoate => gamma-L-Glutamyl-L-2-aminobutyrate. ATP + L-Glutamate + (S)-2-Aminobutanoate <=> ADP + Orthophosphate + gamma-L-Glutamyl-L-2-aminobutyrate (R10993, EC 6.3.2.2). Catalysed by glutamate---cysteine ligase: KALB_2950.
- O-Succinyl-L-homoserine => L-Homocysteine. O-Succinyl-L-homoserine + Hydrogen sulfide <=> L-Homocysteine + Succinate (R01288, EC 2.5.1.48). Catalysed by cystathionine gamma-synthase: KALB_844, KALB_5013.
- L-Cysteine <=> Pyruvate. L-Cysteine + H2O <=> Hydrogen sulfide + Pyruvate + Ammonia (R00782, EC 4.4.1.1, 4.4.1.13). Catalysed by cystathionine gamma-lyase: KALB_7393; cysteine-S-conjugate beta-lyase: KALB_6099.
- 3-Sulfino-L-alanine => 3-Sulfinylpyruvate. 3-Sulfino-L-alanine + 2-Oxoglutarate <=> 3-Sulfinylpyruvate + L-Glutamate (R02619, EC 2.6.1.1). Catalysed by aspartate aminotransferase: KALB_8256.
- Mercaptopyruvate => 3-Mercaptolactate. 3-Mercaptolactate + NAD+ <=> Mercaptopyruvate + NADH + H+ (R03104, EC 1.1.1.27). Catalysed by L-lactate dehydrogenase: KALB_3655.
- Mercaptopyruvate => Pyruvate. Mercaptopyruvate + Thioredoxin <=> Hydrogen sulfide + Pyruvate + Thioredoxin disulfide (R03105, EC 2.8.1.2). Catalysed by thiosulfate/3-mercaptopyruvate sulfurtransferase: KALB_5723, KALB_6908, KALB_8516.
- L-Cysteine <=> Mercaptopyruvate. L-Cysteine + 2-Oxoglutarate <=> Mercaptopyruvate + Glutamate (R00896, EC 2.6.1.1). Catalysed by aspartate aminotransferase: KALB_8256.
- L-Cysteate <=> 3-Sulfopyruvate. L-Cysteate + 2-Oxoglutarate <=> 3-Sulfopyruvate + L-Glutamate (R02433, EC 2.6.1.1). Catalysed by aspartate aminotransferase: KALB_8256.
- L-Cysteate => HSO3- + Pyruvate. L-Cysteate + H2O <=> Pyruvate + HSO3- + Ammonia (R07634, EC 4.4.1.25). Catalysed by L-cysteate sulfo-lyase: KALB_4130.
- D-Cysteine => Pyruvate. D-Cysteine + H2O <=> Hydrogen sulfide + Ammonia + Pyruvate (R01874, EC 4.4.1.15). Catalysed by D-cysteine desulfhydrase: KALB_1828.
- L-Cystine => Thiocysteine. L-Cystine + H2O <=> Pyruvate + Ammonia + Thiocysteine (R02408, EC 4.4.1.1, 4.4.1.13). Catalysed by cystathionine gamma-lyase: KALB_7393; cysteine-S-conjugate beta-lyase: KALB_6099.
- L-Serine => Dehydroalanine. L-Serine <=> Dehydroalanine + H2O (R00590, EC 4.3.1.17). Catalysed by L-serine dehydratase: KALB_7802.
- O-Phospho-L-serine <=> 3-Phosphonooxypyruvate. O-Phospho-L-serine + 2-Oxoglutarate <=> 3-Phosphonooxypyruvate + L-Glutamate (R04173, EC 2.6.1.52). Catalysed by phosphoserine aminotransferase: KALB_601.
- 3-Phosphonooxypyruvate <=> 3-Phospho-D-glycerate. 3-Phospho-D-glycerate + NAD+ <=> 3-Phosphonooxypyruvate + NADH + H+ (R01513, EC 1.1.1.95). Catalysed by D-3-phosphoglycerate dehydrogenase / 2-oxoglutarate reductase: KALB_7413, KALB_2003.
- O-Phospho-L-serine => L-Cysteine. O-Phospho-L-serine + Hydrogen sulfide <=> L-Cysteine + Orthophosphate (R07274, EC 2.5.1.47). Catalysed by cysteine synthase: KALB_8317.
- O-Phospho-L-serine => S-Sulfo-L-cysteine. O-Phospho-L-serine + Thiosulfate <=> S-Sulfo-L-cysteine + Orthophosphate (R12092, EC 2.8.5.1). Catalysed by S-sulfo-L-cysteine synthase (3-phospho-L-serine-dependent): KALB_4827.
- 1-Aminocyclopropane-1-carboxylate => 2-Oxobutanoate. 1-Aminocyclopropane-1-carboxylate + H2O <=> 2-Oxobutanoate + Ammonia (R00997, EC 3.5.99.7). Catalysed by 1-aminocyclopropane-1-carboxylate deaminase: KALB_3364, KALB_6719.
- (2R)-3-Sulfolactate <=> 3-Sulfopyruvate. (2R)-3-Sulfolactate + NAD+ <=> 3-Sulfopyruvate + NADH + H+ (R07136, EC 1.1.1.37). Catalysed by malate dehydrogenase: KALB_8067.
- D-Cysteate + H2O <=> Pyruvate + HSO3- + Ammonia (R13759). Catalysed by L-cysteate sulfo-lyase: KALB_4130.

## Modules complete in this genome
- Methionine degradation (M00035)
- Cysteine biosynthesis, homocysteine + serine => cysteine (M00338)
- Methionine biosynthesis, aspartate => homoserine => methionine (M00017)
